Pyridoxine 5'-phosphate biosynthesis in Methylotuvimicrobium alcaliphilum 20Z

Class: Cofactor biosynthesis. Proteins placed by automatic annotation (unreviewed entries).

Sub-pathway: pyridoxine 5'-phosphate from D-erythrose 4-phosphate
Step 3 of 5: phosphoserine transaminase (EC 2.6.1.52). Genes: serC (MEALZ_2499, G4SWG4)
  O-phospho-L-serine + 2-oxoglutarate = 3-phosphooxypyruvate + L-glutamate [RHEA:14329]
  4-(phosphooxy)-L-threonine + 2-oxoglutarate = (R)-3-hydroxy-2-oxo-4-phosphooxybutanoate + L-glutamate [RHEA:16573]
Step 4 of 5: 4-hydroxythreonine-4-phosphate dehydrogenase (EC 1.1.1.262). Genes: pdxA (MEALZ_1125, G4STZ3)
  4-(phosphooxy)-L-threonine + NAD(+) = 3-amino-2-oxopropyl phosphate + CO2 + NADH [RHEA:32275]
Step 5 of 5: pyridoxine 5'-phosphate synthase (EC 2.6.99.2). Genes: pdxJ (MEALZ_0569, G4SZX6)
  3-amino-2-oxopropyl phosphate + 1-deoxy-D-xylulose 5-phosphate = pyridoxine 5'-phosphate + phosphate + 2 H2O + H(+) [RHEA:15265]
